Organism: Pipistrellus kuhlii. Proteins placed by automatic annotation (unreviewed entries).

Sub-pathway: N-acetyl-alpha-D-glucosamine 1-phosphate from alpha-D-glucosamine 6-phosphate (route I)
Step 1 of 2: glucosamine-phosphate N-acetyltransferase (EC 2.3.1.4). Genes: mPipKuh1_005705 (A0A7J8AZV2)
  D-glucosamine 6-phosphate + acetyl-CoA = N-acetyl-D-glucosamine 6-phosphate + CoA + H(+) [RHEA:10292]
Step 2 of 2: phosphoacetylglucosamine mutase (EC 5.4.2.3). Genes: mPipKuh1_013419 (A0A7J7YNL6)
  N-acetyl-alpha-D-glucosamine 1-phosphate = N-acetyl-D-glucosamine 6-phosphate [RHEA:23804]

Sub-pathway: alpha-D-glucosamine 6-phosphate from D-fructose 6-phosphate
Step 1 of 1: glucosamine-6-phosphate deaminase (EC 3.5.99.6). Genes: mPipKuh1_005703 (A0A7J7XA54), mPipKuh1_005704 (A0A7J8B0D1)
  alpha-D-glucosamine 6-phosphate + H2O = beta-D-fructose 6-phosphate + NH4(+) [RHEA:12172]
Step 1 of 1: glutamine--fructose-6-phosphate transaminase (isomerizing) (EC 2.6.1.16). Genes: mPipKuh1_005510 (A0A7J7U9L0), mPipKuh1_005509 (A0A7J7VUM5)
  D-fructose 6-phosphate + L-glutamine = D-glucosamine 6-phosphate + L-glutamate [RHEA:13237]

Pathway: UDP-N-acetyl-alpha-D-glucosamine biosynthesis (nucleotide-sugar biosynthesis) in Pipistrellus kuhlii.
